Pathway: Integrated stress response (ISR) signaling pathway - Pseudomonas benzopyrenica
KEGG pathway pben04156
Organism: Pseudomonas benzopyrenica (Prokaryotes > Bacteria > other Gammaproteobacteria > Pseudomonas)
Genes are placed on KEGG's reference pathway by orthology. The organism may not use every step.
Only part of this genome's gene assignments is listed here.
Class: Cellular Processes > Cell growth and death

Genes
  dnaK (V6W80_02190): molecular chaperone DnaK [K04043]
  groL (V6W80_04175): chaperonin GroEL [K04077; EC 5.6.1.7]
  htpG (V6W80_07075): molecular chaperone HtpG [K04079]
